A KEGG organism pathway
Organism: Kaistella carnis (Prokaryotes > Bacteria > Bacteroidota > Kaistella)
The steps and any description are KEGG's general ones. This genome's genes are matched to them by orthology.

Reactions:
Thiamin monophosphate => Thiamin diphosphate. ATP + Thiamin monophosphate <=> ADP + Thiamin diphosphate (R00617, EC 2.7.4.16). Catalysed by thiamine-monophosphate kinase: thiL (EIB73_09700).
Thiamin monophosphate => Thiamine. Thiamin monophosphate + H2O <=> Thiamine + Orthophosphate (R02135, EC 3.1.3.100). Catalysed by ribosome biogenesis GTPase / thiamine phosphate phosphatase: rsgA (EIB73_02485).
Thiamine => Thiamin diphosphate. ATP + Thiamine <=> AMP + Thiamin diphosphate (R00619, EC 2.7.6.2). Catalysed by thiamine pyrophosphokinase: EIB73_08820.
Thiamin diphosphate => Thiamin monophosphate. Thiamin diphosphate + H2O <=> Thiamin monophosphate + Orthophosphate (R00615, EC 3.6.1.-). Catalysed by ribosome biogenesis GTPase / thiamine phosphate phosphatase: rsgA.
Thiamin diphosphate => Thiamin triphosphate. Thiamin diphosphate + ADP <=> Thiamin triphosphate + AMP (R11319, EC 2.7.4.3). Catalysed by adenylate kinase: EIB73_00775.
[Enzyme]-cysteine + L-Cysteine => [Enzyme]-S-sulfanylcysteine. [Enzyme]-cysteine + L-Cysteine <=> [Enzyme]-S-sulfanylcysteine + L-Alanine (R07460, EC 2.8.1.7). Catalysed by cysteine desulfurase: EIB73_00860.

The pathway described above: Thiamine metabolism - Kaistella carnis
KEGG pathway ccas00730
Class: Metabolism > Metabolism of cofactors and vitamins
